EMBL GEMs Corynebacterium falsenii DSM 44353 BL 8171: Amino acids and related molecules
Organism: Corynebacterium falsenii DSM 44353 BL 8171
3 reactions and 1 gene.
The model file names no subsystems; reactions are grouped by the subsystem or pathway that their identifiers have in BiGG, VMH, KEGG or MetaCyc, so a group may be only a fragment of its pathway.

1. Acetylornithine deacetylase (ACODA_1), EC 3.5.1.14, 3.5.1.16
   N2-Acetyl-L-ornithine + H2O -> Acetate + L Ornithine  (cytosol)
   Genes: LA343_RS03600

2. Ornithine carbamoyltransferase (OCBT_1), EC 2.1.3.3
   Carbamoyl phosphate + L Ornithine <-> L-Citrulline + H+ + Phosphate  (cytosol)

3. 5 deoxyribos 5 ylhomocysteinase (RHCYS), EC 4.4.1.21
   H2O + S-Ribosyl-L-homocysteine -> L-Homocysteine + D-Ribose  (cytosol)